A KEGG organism pathway
Organism: Aminobacterium colombiense (Prokaryotes > Bacteria > Synergistota > Aminobacterium)
The steps and any description are KEGG's general ones. This genome's genes are matched to them by orthology.

Genes
- Amico_0881: Glycosyl transferase, family 4, conserved region [K02851; EC 2.7.8.33, 2.7.8.35]

This pathway is O-Antigen repeat unit biosynthesis - Aminobacterium colombiense.
KEGG pathway aco00542
Class: Metabolism > Glycan biosynthesis and metabolism
